Protein pupylation in Actinokineospora cianjurensis

Class: Protein modification. Proteins placed by automatic annotation (unreviewed entries).

Other members. Genes: pafA (CLV68_3590, A0A421B496)
